Xylan degradation in Micromonospora phaseoli

Class: Glycan degradation. Proteins placed by automatic annotation (unreviewed entries).

Other members. Genes: SAMN05443287_102704 (A0A1H6VKT8), SAMN05443287_103394 (A0A1H6X007)
